EMBL GEMs Oxobacter pfennigii DSM 3222: Glycolysis / Gluconeogenesis
Organism: Oxobacter pfennigii DSM 3222
17 reactions and 20 genes.
The model file names no subsystems; reactions are grouped by the subsystem or pathway that their identifiers have in BiGG, VMH, KEGG or MetaCyc, so a group may be only a fragment of its pathway.

1. Alcohol dehydrogenase (ethanol, NADP) (ALCD2y), EC 1.1.1.1, 1.1.1.184, 1.1.1.2
   Ethanol + NADP+ <-> Acetaldehyde + H+ + NADPH  (cytosol)
   Genes: WP_054877153.1

2. Enolase (ENO), EC 4.2.1.11
   D-Glycerate 2-phosphate <-> H2O + Phosphoenolpyruvate  (cytosol)
   Genes: WP_054874236.1

3. Pyruvate kinase (PYK), EC 2.7.1.40
   ADP + H+ + Phosphoenolpyruvate -> ATP + Pyruvate  (cytosol)
   Genes: WP_054875890.1

4. L-lactate dehydrogenase (LDH_L), EC 1.1.1.27
   L-Lactate + NAD+ <-> H+ + NADH + Pyruvate  (cytosol)
   Genes: WP_054873536.1

5. Phosphoenolpyruvate synthase (PPS), EC 2.7.9.2
   ATP + H2O + Pyruvate -> AMP + 2 H+ + Phosphoenolpyruvate + Phosphate  (cytosol)
   Genes: WP_054873606.1 or WP_054875926.1

6. Hexokinase (D-glucose:ATP) (HEX1), EC 2.7.1.2
   ATP + D-Glucose -> ADP + D-Glucose 6-phosphate + H+  (cytosol)
   Genes: WP_054875653.1

7. Glucose-6-phosphate isomerase (PGI), EC 5.3.1.9
   D-Glucose 6-phosphate <-> D-Fructose 6-phosphate  (cytosol)
   Genes: WP_054873496.1

8. Phosphofructokinase (PFK), EC 2.7.1.11
   ATP + D-Fructose 6-phosphate -> ADP + D-Fructose 1,6-bisphosphate + H+  (cytosol)
   Genes: WP_054873792.1 or WP_054875889.1

9. Fructose-bisphosphate aldolase (FBA), EC 4.1.2.13
   D-Fructose 1,6-bisphosphate <-> Dihydroxyacetone phosphate + Glyceraldehyde 3-phosphate  (cytosol)
   Genes: WP_054874316.1

10. Triose-phosphate isomerase (TPI), EC 5.3.1.1
   Dihydroxyacetone phosphate <-> Glyceraldehyde 3-phosphate  (cytosol)
   Genes: WP_054874238.1 or WP_054874239.1

11. Glyceraldehyde-3-phosphate dehydrogenase (GAPD), EC 1.2.1.59
   Glyceraldehyde 3-phosphate + NAD+ + Phosphate <-> 3-Phospho-D-glyceroyl phosphate + H+ + NADH  (cytosol)
   Genes: WP_054874240.1 or WP_054877043.1

12. Phosphoglycerate kinase (PGK), EC 2.7.2.3
   3-Phospho-D-glycerate + ATP <-> 3-Phospho-D-glyceroyl phosphate + ADP  (cytosol)
   Genes: WP_054874239.1

13. Fructose-bisphosphatase (FBP), EC 3.1.3.11
   D-Fructose 1,6-bisphosphate + H2O -> D-Fructose 6-phosphate + Phosphate  (cytosol)
   Genes: WP_054874751.1

14. Phosphoglycerate mutase (PGM), EC 5.4.2.12
   D-Glycerate 2-phosphate <-> 3-Phospho-D-glycerate  (cytosol)
   Genes: WP_054874237.1 or WP_054876591.1

15. Glycogen phosphorylase (GLCP)
   Glycogen + Phosphate -> D-Glucose 1-phosphate  (cytosol)

16. Glucose-1-phosphate adenylyltransferase (GLGC), EC 2.7.7.27
   ATP + D-Glucose 1-phosphate + H+ -> ADPglucose + Diphosphate  (cytosol)
   Genes: WP_054875502.1

17. Glycogen synthase (ADPGlc) (GLCS1), EC 2.4.1.21
   ADPglucose -> ADP + Glycogen + H+  (cytosol)
   Genes: WP_054874165.1

Genes: WP_054877153.1, WP_054874236.1, WP_054874316.1, WP_054874751.1, WP_054874240.1, WP_054877043.1, WP_054874165.1, WP_054875502.1, WP_054875653.1, WP_054873536.1, WP_054873792.1, WP_054875889.1, WP_054873496.1, WP_054874239.1, WP_054874237.1, WP_054876591.1, WP_054873606.1, WP_054875926.1, WP_054875890.1, WP_054874238.1